One subsystem of EMBL GEMs Brenneria goodwinii OBR1, a genome-scale metabolic model of Brenneria goodwinii OBR1: 13 reactions and 20 genes.
The model file names no subsystems; reactions are grouped by the subsystem or pathway that their identifiers have in BiGG, VMH, KEGG or MetaCyc, so a group may be only a fragment of its pathway.

1. Aspartate kinase, EC 2.7.2.4
   L-Aspartate + ATP <=> 4-Phospho-L-aspartate + ADP  (cytosol)
   Genes: WP_048636602.1 or lysC [WP_048637283_1] or WP_048637423.1

2. Aspartate-semialdehyde dehydrogenase, EC 1.2.1.11
   L-Aspartate 4-semialdehyde + NADP+ + Phosphate <=> 4-Phospho-L-aspartate + H+ + NADPH  (cytosol)
   Genes: asd [WP_048637132_1] or ACN28R_RS03085 [WP_048638074_1]

3. L-allo-threonine dehydrogenase, EC 1.1.1.381
   L-Allo-threonine + NADP+ <=> L-2-Amino-3-oxobutanoate + H+ + NADPH  (cytosol)
   Genes: WP_048638379.1 or ydfG [WP_048638885_1]

4. Homoserine dehydrogenase (NADPH), EC 1.1.1.3
   L-Homoserine + NADP+ <=> L-Aspartate 4-semialdehyde + H+ + NADPH  (cytosol)
   Genes: WP_048636602.1 or WP_048637423.1

5. Dihydrodipicolinate synthase
   L-Aspartate 4-semialdehyde + Pyruvate => 2,3-Dihydrodipicolinate + H+ + 2 H2O  (cytosol)
   Genes: WP_048635715.1 or ACN28R_RS23445 [WP_048637535_1] or WP_048637612.1

6. Dihydrodipicolinate reductase (NADPH), EC 1.3.1.26
   2,3-Dihydrodipicolinate + H+ + NADPH => NADP+ + 2,3,4,5-Tetrahydrodipicolinate  (cytosol)
   Genes: WP_048637439.1

7. Tetrahydrodipicolinate succinylase, EC 2.3.1.117
   H2O + Succinyl-CoA + 2,3,4,5-Tetrahydrodipicolinate => CoA + N-Succinyl-2-L-amino-6-oxoheptanedioate  (cytosol)
   Genes: dapD [WP_048635908_1]

8. Succinyldiaminopimelate transaminase, EC 2.6.1.17
   2-Oxoglutarate + N-Succinyl-LL-2,6-diaminoheptanedioate <=> L-Glutamate + N-Succinyl-2-L-amino-6-oxoheptanedioate  (cytosol)
   Genes: WP_048636566.1

9. Homoserine kinase, EC 2.7.1.39
   ATP + L-Homoserine => ADP + H+ + O-Phospho-L-homoserine  (cytosol)
   Genes: WP_048637424.1

10. Threonine synthase, EC 4.2.3.1
   H2O + O-Phospho-L-homoserine => Phosphate + L-Threonine  (cytosol)
   Genes: thrC [WP_048637425_1] or ACN28R_RS10990 [WP_048639489_1]

11. Succinyl-diaminopimelate desuccinylase, EC 3.5.1.18
   H2O + N-Succinyl-LL-2,6-diaminoheptanedioate => LL-2,6-Diaminoheptanedioate + Succinate  (cytosol)
   Genes: WP_048635708.1 or ACN28R_RS14370 [WP_048636049_1]

12. Diaminopimelate epimerase, EC 5.1.1.7
   LL-2,6-Diaminoheptanedioate <=> Meso-2,6-Diaminoheptanedioate  (cytosol)
   Genes: WP_048637111.1

13. Diaminopimelate decarboxylase, EC 4.1.1.20
   Meso-2,6-Diaminoheptanedioate + H+ => CO2 + L-Lysine  (cytosol)
   Genes: WP_048637560.1

Subsystem: Threonine and Lysine Metabolism